Lycopene catabolism

Organism: Triticum urartu
Source: Plant Reactome R-TUR-9609352; GO: lycopene catabolic process (GO:1901176)

Inferred computationally, by protein orthology, from the curated rice pathway; names of forms and residue numbers follow that pathway's proteins.

Part of: Secondary metabolism

Steps (the source gives no order):

Step 1: 4,8,13-trimethylhexadeca-heptaenedial biosynthesis from lycopene
Inputs: trans-lycopene + O2
Outputs: pseudoionone + 4,8,13-trimethylhexadeca-heptaenedial
Compartment: plastid stroma
Where:
  trans-lycopene = lycopene

Step 2: 4,9,13-trimethyltetradeca-2,4,6,8,10,12-hexaene-1,14-dial biosynthesis from lycopene
Inputs: trans-lycopene + O2
Outputs: pseudoionone + 4,9,13-trimethyltetradeca-2,4,6,8,10,12-hexaene-1,14-dial
Compartment: plastid stroma

Step 3: 4,9-dimethyldodeca-2,4,6,8,10-pentaene-1,12-dial biosynthesis from lycopene
Inputs: trans-lycopene + O2
Outputs: pseudoionone + 4,9-dimethyldodeca-2,4,6,8,10-pentaene-1,12-dial
Compartment: plastid stroma
Catalyst: Homologues of CCD1 [cytosol], carotenoid dioxygenase activity
Where:
  4,9-dimethyldodeca-2,4,6,8,10-pentaene-1,12-dial = 4,9-dimethyldodeca-2,4,6,8,10-pentaenedial
  Homologues of CCD1 = any of LOC125555396, TuG1812G0500000026.01, LOC125506679

Members (3): LOC125506679, LOC125555396, TuG1812G0500000026.01